Pyridoxine 5'-phosphate biosynthesis in Sandaracinomonas limnophila

Class: Cofactor biosynthesis. Proteins placed by automatic annotation (unreviewed entries).

Sub-pathway: pyridoxine 5'-phosphate from D-erythrose 4-phosphate
Step 3 of 5: phosphoserine transaminase (EC 2.6.1.52). Genes: serC (EOJ36_00100, A0A437PW11)
  4-(phosphooxy)-L-threonine + 2-oxoglutarate = (R)-3-hydroxy-2-oxo-4-phosphooxybutanoate + L-glutamate [RHEA:16573]
  O-phospho-L-serine + 2-oxoglutarate = 3-phosphooxypyruvate + L-glutamate [RHEA:14329]
Step 5 of 5: pyridoxine 5'-phosphate synthase (EC 2.6.99.2). Genes: pdxJ (EOJ36_03645, A0A437PTE4)
  3-amino-2-oxopropyl phosphate + 1-deoxy-D-xylulose 5-phosphate = pyridoxine 5'-phosphate + phosphate + 2 H2O + H(+) [RHEA:15265]
